L-alanine degradation via transaminase pathway in Fundulus heteroclitus

Class: Amino-acid degradation. Proteins placed by automatic annotation (unreviewed entries).

Sub-pathway: pyruvate from L-alanine
Step 1 of 1: alanine transaminase (EC 2.6.1.2). Genes: ENSFHEG00000000160.1 (A0A3Q2NZ70), ENSFHEG00000014144.1 (A0A3Q2PGJ9), ENSFHEG00000017864.1 (A0A3Q2PSW4), ENSFHEG00000006016.1 (A0A3Q2QDM1), ENSFHEG00000004051.1 (A0A3Q2U133)
  L-alanine + 2-oxoglutarate = pyruvate + L-glutamate [RHEA:19453]
